Pathway: FoxO signaling pathway - Amphiprion ocellaris (clown anemonefish)
KEGG pathway aoce04068
Organism: Amphiprion ocellaris (clown anemonefish) (Eukaryotes > Animals > Fishes > other Teleostei)
Projected from a reference pathway through KEGG orthologs, so not all of it need apply to this organism.
Class: Environmental Information Processing > Signal transduction

[Interactions and regulation (reference wiring, genes placed by orthology)]
- tgfb1a group (tgfb1a, tgfb2, tgfb5, tgfb3, 111568923 [TGFB3]) activates tgfbr1b group (tgfbr1b, tgfbr2l, tgfbr2b, 111564865 [TGFBR2], 111569697 [TGFBR2]).
- tgfbr1b group activates smad3a/smad3b.
- ADP activates stk11.
- stk11 activates prkaa1 group (prkaa1, prkaa2, prkab2, prkab1b, prkab1a, prkag1, prkag3a, prkag3b, 111570138 [PRKAG], 111588686 [PRKAG]) and foxo1a group (foxo1a, foxo6b, foxo3a, foxo3b, foxo4, 111588523 [FOXO1], 111563389 [FOXO6]) by phosphorylation.
- prkaa1 group activates foxo1a group by phosphorylation.
- AMP activates stk11.
- smad4a group (smad4a, smad10a, smad10b, 111577007 [SMAD4]) activates smad3a/smad3b.
- mapk9 group (mapk9, mapk10, mapk8a, mapk8b) activates foxo1a group by phosphorylation.
- 111568406 [STK4] activates foxo1a group by phosphorylation.
- nlk2/nlk1 inhibits foxo1a group by phosphorylation.
- igf1/igf3 activates igf1ra/igf1rb.
- igf1ra/igf1rb activates irs2b group (irs2b, irs4b, si:ch73-335l21.1, si:ch211-284e13.4, 111566540 [IRS2], 111580299 [IRS2]).
- irs2b group activates pik3cb group (pik3cb, pik3cd, pik3r3b, pik3r2, pik3r1, 111581473 [PIK3CA_B_D], zgc:158659, 111588464 [PIK3CA_B_D], 111569137 [PIK3R1_2_3], 111573943 [PIK3R1_2_3], 111586970 [PIK3R1_2_3], 111587052 [PIK3R1_2_3]).
- pik3cb group activates Phosphatidylinositol-3,4,5-trisphosphate.
- Phosphatidylinositol-3,4,5-trisphosphate activates pdpk1b.
- pdpk1b activates ikbkb/111567460 [IKBKA]/111581409 [IKBKA], akt2 group (akt2, akt1, akt3a, akt3b, 111584424 [AKT], 129348407 [AKT]) and sgk1 group (sgk1, sgk2b, sgk2a, sgk3, si:ch211-195b13.1) by phosphorylation.
- sgk1 group inhibits foxo1a group by phosphorylation.
- akt2 group activates ikbkb/111567460 [IKBKA]/111581409 [IKBKA] by phosphorylation.
- akt2 group inhibits foxo1a group by phosphorylation.
- ikbkb/111567460 [IKBKA]/111581409 [IKBKA] inhibits foxo1a group by phosphorylation.
- ikbkb/111567460 [IKBKA]/111581409 [IKBKA] inhibits ptenb/ptena.
- ptenb/ptena inhibits Phosphatidylinositol-3,4,5-trisphosphate by dephosphorylation.
- ins/insb/111566177 [INS] activates insra/insrb.
- insra/insrb activates irs2b group.
- setd7 inhibits foxo1a group by methylation.
- L-Glutamate activates grm1b/111572587 [GRM1].
- grm1b/111572587 [GRM1] binds homer2 group (homer2, homer1, homer3b, homer1b, 111566867 [HOMER]) and agap2/111587635 [AGAP2].
- homer2 group indirectly activates pik3cb group.
- agap2/111587635 [AGAP2] indirectly activates pik3cb group.
- 111573783 [IL6] indirectly activates stat3.
- stat3 activates foxo1a group.
- il10 indirectly activates stat3.
- csnk1e activates foxo1a group by phosphorylation.
- mapk12b group (mapk12b, mapk11, mapk14a, mapk13, mapk14b, mapk12a, zgc:171775) activates foxo1a group by phosphorylation.
- cdk2 inhibits foxo1a group by phosphorylation.
- prmt1 activates foxo1a group by methylation.
- usp7/111581531 [USP7] inhibits foxo1a group.
- foxo1a group induces expression of ccnb1 group (ccnb1, ccnb2, ccnp, ccnb3), ccnd1 group (ccnd1, ccndx, ccnd2a, 111584035 [CCND2]), ccng2/111580407 [CCNG2], cdkn2, cdkn2d, cdkn1d/cdkn1a, cdkn1ba/cdkn1bb, rbl2, plk1 group (plk1, plk2b, plk3, plk4), gadd45ga group (gadd45ga, gadd45b, gadd45ab, gadd45gb.1, gadd45aa, 111573443 [GADD45], 111585481 [GADD45], 111586386 [GADD45]), cd40lg/tnfsf14a/faslg, 111571898 [BCL2L11], tnfsf10/111563445 [TNFSF10], bcl6aa/bcl6ab, bnip4/zgc:73226, atg12, gabarapl2 group (gabarapl2, gabarapa, zgc:92606, 129348539 [GABARAP]), cat, sod2, atm, pck1/pck2, g6pc1a.1 group (g6pc1a.1, g6pc1a.2, g6pc3, g6pc2), klf2b/111564069 [KLF2], s1pr1/s1pr4, rag1/rag2, fbxo25/fbxo32 and si:ch73-6k14.2.
- egf activates egfra/111586710 [EGFR].
- egfra/111586710 [EGFR] activates grb2b.
- grb2b activates sos2/111563950 [SOS].
- sos2/111563950 [SOS] activates hrasa/kras/zgc:55558.
- hrasa/kras/zgc:55558 activates braf/raf1a/araf.
- braf/raf1a/araf activates map2k1/map2k2a/map2k2b by phosphorylation.
- map2k1/map2k2a/map2k2b activates mapk3/mapk1 by phosphorylation.
- mapk3/mapk1 inhibits foxo1a group by phosphorylation.

[Genes]
- pik3cb (111569702): phosphatidylinositol 4,5-bisphosphate 3-kinase catalytic subunit beta isoform [K00922; EC 2.7.1.153]
- pik3cd (111573373): phosphatidylinositol 4,5-bisphosphate 3-kinase catalytic subunit delta isoform [K00922; EC 2.7.1.153]
- 111581473: phosphatidylinositol 4,5-bisphosphate 3-kinase catalytic subunit alpha isoform [K00922; EC 2.7.1.153]
- zgc:158659 (111586024): phosphatidylinositol 4,5-bisphosphate 3-kinase catalytic subunit alpha isoform [K00922; EC 2.7.1.153]
- 111588464: phosphatidylinositol 4,5-bisphosphate 3-kinase catalytic subunit alpha isoform-like [K00922; EC 2.7.1.153]
- g6pc1a.1 (111568511): glucose-6-phosphatase-like [K01084; EC 3.1.3.9]
- g6pc1a.2 (111568514): glucose-6-phosphatase [K01084; EC 3.1.3.9]
- g6pc3 (111568614): glucose-6-phosphatase 3 [K01084; EC 3.1.3.9]
- g6pc2 (111572823): glucose-6-phosphatase 2 [K01084; EC 3.1.3.9]
- ptenb (111568527): phosphatidylinositol 3,4,5-trisphosphate 3-phosphatase and dual-specificity protein phosphatase PTEN [K01110; EC 3.1.3.16, 3.1.3.48, 3.1.3.67]
- ptena (111588572): phosphatase and tensin homolog A isoform X1 [K01110; EC 3.1.3.16, 3.1.3.48, 3.1.3.67]
- pck1 (111566859): phosphoenolpyruvate carboxykinase, cytosolic [GTP] [K01596; EC 4.1.1.32]
- pck2 (111579341): phosphoenolpyruvate carboxykinase [GTP], mitochondrial [K01596; EC 4.1.1.32]
- cdk2 (111579731): cyclin-dependent kinase 2 [K02206; EC 2.7.11.22]
- pik3r3b (111566758): phosphoinositide-3-kinase, regulatory subunit 3b (gamma) isoform X1 [K02649]
- pik3r2 (111566849): phosphatidylinositol 3-kinase regulatory subunit beta [K02649]
- 111569137: phosphatidylinositol 3-kinase regulatory subunit alpha-like isoform X1 [K02649]
- 111573943: phosphatidylinositol 3-kinase regulatory subunit gamma-like [K02649]
- pik3r1 (111582380): phosphatidylinositol 3-kinase regulatory subunit alpha isoform X1 [K02649]
- 111586970: phosphatidylinositol 3-kinase regulatory subunit alpha-like [K02649]
- 111587052: phosphatidylinositol 3-kinase regulatory subunit gamma-like [K02649]
- hrasa (111584369): HRas proto-oncogene, GTPase a [K02833]
- 111563950: son of sevenless [K03099]
- sos2 (111579378): son of sevenless homolog 2 [K03099]
- cat (111578837): catalase [K03781; EC 1.11.1.6]
- skp2 (111574103): F-box and leucine-rich repeat protein 1 (S-phase kinase-associated protein 2) [K03875]
- s1pr1 (111583776): sphingosine 1-phosphate receptor 1 [K04288]
- s1pr4 (111586617): sphingosine 1-phosphate receptor 4 [K04293]
- egf (111588376): pro-epidermal growth factor [K04357]
- egfra (111573600): epidermal growth factor receptor isoform X1 [K04361; EC 2.7.10.1]
- 111586710: melanoma receptor tyrosine-protein kinase-like [K04361; EC 2.7.10.1]
- grb2b (111567912): growth factor receptor-bound protein 2 [K04364]
- braf (111573494): serine/threonine-protein kinase B-raf isoform X2 [K04365; EC 2.7.11.1]
- raf1a (111588716): raf-1 proto-oncogene, serine/threonine kinase a isoform X3 [K04366; EC 2.7.11.1]
- map2k1 (111573164): dual specificity mitogen-activated protein kinase kinase 1 isoform X1 [K04368; EC 2.7.12.2]
- map2k2a (111568133): dual specificity mitogen-activated protein kinase kinase 2a [K04369; EC 2.7.12.2]
- map2k2b (111572311): dual specificity mitogen-activated protein kinase kinase 2b [K04369; EC 2.7.12.2]
- mapk3 (111565366): mitogen-activated protein kinase 3 [K04371; EC 2.7.11.24]
- mapk1 (111578326): mitogen-activated protein kinase 1 [K04371; EC 2.7.11.24]
- 111564865: TGF-beta receptor type-2-like [K04388; EC 2.7.11.30]
- tgfbr2l (111568072): TGF-beta receptor type-2-like [K04388; EC 2.7.11.30]
- 111569697: TGF-beta receptor type-2-like [K04388; EC 2.7.11.30]
- tgfbr2b (111573752): TGF-beta receptor type-2-like [K04388; EC 2.7.11.30]
- cd40lg (111566322): tumor necrosis factor ligand superfamily member 6-like [K04389]
- tnfsf14a (111573689): tumor necrosis factor ligand superfamily member 6-like [K04389]
- faslg (111577528): tumor necrosis factor ligand superfamily member 6-like [K04389]
- 111573443: growth arrest and DNA damage-inducible protein GADD45 beta-like [K04402]
- gadd45ga (111575660): growth arrest and DNA damage-inducible protein GADD45 gamma [K04402]
- gadd45b (111575982): growth arrest and DNA damage-inducible protein GADD45 beta [K04402]
- gadd45ab (111579956): growth arrest and DNA damage-inducible protein GADD45 alpha-like [K04402]
- gadd45gb.1 (111585480): growth arrest and DNA damage-inducible protein GADD45 gamma-like [K04402]
- 111585481: growth arrest and DNA damage-inducible protein GADD45 gamma-like [K04402]
- gadd45aa (111585954): growth arrest and DNA damage-inducible protein GADD45 alpha-like [K04402]
- 111586386: growth arrest and DNA damage-inducible protein GADD45 alpha-like [K04402]
- 111568406: serine/threonine-protein kinase 4-like [K04411]
- mapk9 (111569535): mitogen-activated protein kinase 9 isoform X1 [K04440; EC 2.7.11.24]
- mapk10 (111575648): mitogen-activated protein kinase 10 isoform X1 [K04440; EC 2.7.11.24]
- mapk8a (111577431): mitogen-activated protein kinase 8 isoform X1 [K04440; EC 2.7.11.24]
- mapk8b (111582355): mitogen-activated protein kinase 8 isoform X1 [K04440; EC 2.7.11.24]
- mapk12b (111565824): mitogen-activated protein kinase 12b [K04441; EC 2.7.11.24]
- mapk11 (111565847): mitogen-activated protein kinase 11 [K04441; EC 2.7.11.24]
- mapk14a (111566984): mitogen-activated protein kinase 14A isoform X1 [K04441; EC 2.7.11.24]
- mapk13 (111572700): mitogen-activated protein kinase 13 [K04441; EC 2.7.11.24]
- zgc:171775 (111586917): STKc_p38 domain-containing protein [K04441; EC 2.7.11.24]
- mapk14b (111587875): mitogen-activated protein kinase 14B isoform X1 [K04441; EC 2.7.11.24]
- mapk12a (111589175): mitogen-activated protein kinase 12 isoform X1 [K04441; EC 2.7.11.24]
- akt2 (111566093): RAC-beta serine/threonine-protein kinase isoform X1 [K04456; EC 2.7.11.1]
- akt1 (111570511): RAC-alpha serine/threonine-protein kinase [K04456; EC 2.7.11.1]
- akt3a (111581166): RAC-gamma serine/threonine-protein kinase [K04456; EC 2.7.11.1]
- akt3b (111581655): RAC-gamma serine/threonine-protein kinase [K04456; EC 2.7.11.1]
- 111584424: RAC-beta serine/threonine-protein kinase-like [K04456; EC 2.7.11.1]
- 129348407: RAC-gamma serine\/threonine-protein kinase-like [K04456; EC 2.7.11.1]
- 111567460: inhibitor of nuclear factor kappa-B kinase subunit alpha-like isoform X1 [K04467; EC 2.7.11.10]
- 111581409: inhibitor of nuclear factor kappa-B kinase subunit alpha-like isoform X1 [K04467; EC 2.7.11.10]
- nlk2 (111565872): serine/threonine-protein kinase NLK [K04468; EC 2.7.11.24]
- nlk1 (111585672): serine/threonine-protein kinase NLK2-like [K04468; EC 2.7.11.24]
- crebbpa (111569890): CREB-binding protein-like isoform X1 [K04498; EC 2.3.1.48]
- ep300b (111570317): histone acetyltransferase p300-like isoform X1 [K04498; EC 2.3.1.48]
- ep300a (111574397): histone acetyltransferase p300-like isoform X1 [K04498; EC 2.3.1.48]
- crebbpb (111582511): CREB-binding protein-like isoform X1 [K04498; EC 2.3.1.48]
- smad4a (111567984): mothers against decapentaplegic homolog 4 [K04501]
- 111577007: mothers against decapentaplegic homolog 4 [K04501]
- smad10a (111580941): mothers against decapentaplegic homolog 4 [K04501]
- smad10b (111587893): mothers against decapentaplegic homolog 4 [K04501]
- ccnd1 (111576239): G1/S-specific cyclin-D1 [K04503]
- 111566177: insulin-like [K04526]
- ins (111587296): insulin isoform X2 [K04526]
- insb (111588046): preproinsulin b [K04526]
- insra (111565521): insulin receptor [K04527; EC 2.7.10.1]
- insrb (111569056): insulin receptor-like [K04527; EC 2.7.10.1]
- sod2 (111574223): superoxide dismutase [Mn], mitochondrial [K04564; EC 1.15.1.1]
- 111572587: metabotropic glutamate receptor 1 isoform X1 [K04603]
- grm1b (111578565): metabotropic glutamate receptor 1b isoform X1 [K04603]
- tgfbr1b (111569578): TGF-beta receptor type-1-like [K04674; EC 2.7.11.30]
- cdkn2 (111582895): cyclin-dependent kinase inhibitor 2B [K04685]
- stat3 (111576401): signal transducer and activator of transcription 3 isoform X1 [K04692]
- 111563445: tumor necrosis factor ligand superfamily member 10-like [K04721]
- tnfsf10 (111570135): tumor necrosis factor ligand superfamily member 10-like [K04721]
- atm (111588942): serine-protein kinase ATM [K04728; EC 2.7.11.1]
- igf1ra (111571920): insulin-like growth factor 1a receptor [K05087; EC 2.7.10.1]
- igf1rb (111587416): insulin-like growth factor 1b receptor [K05087; EC 2.7.10.1]
- 111573783: interleukin-6-like [K05405]
- il10 (111566563): interleukin-10 [K05443]
- igf1 (111568767): insulin-like growth factor I isoform X1 [K05459]
- igf3 (111587489): insulin-like growth factor 3 isoform X2 [K05459]
- ccnb1 (111581445): G2/mitotic-specific cyclin-B1 [K05868]
- pdpk1b (111584920): 3-phosphoinositide dependent protein kinase 1b [K06276; EC 2.7.11.1]
- cdkn2d (111570167): cyclin-dependent kinase inhibitor 2D [K06623]
- cdkn1ba (111573186): cyclin-dependent kinase inhibitor 1B [K06624]
- cdkn1bb (111577772): cyclin-dependent kinase inhibitor 1B [K06624]
- cdkn1d (111573192): cyclin-dependent kinase inhibitor 1A [K06625]
- cdkn1a (111574372): cyclin-dependent kinase inhibitor 1A [K06625]
- plk1 (111566256): serine/threonine-protein kinase PLK1 [K06631; EC 2.7.11.21]
- mdm2 (111586407): E3 ubiquitin-protein ligase Mdm2-like isoform X1 [K06643; EC 2.3.2.27]
- 111566540: insulin receptor substrate 2 [K07187]
- irs2b (111566595): insulin receptor substrate 2 [K07187]
- irs4b (111575407): insulin receptor substrate 2 [K07187]
- 111580299: insulin receptor substrate 1-B-like [K07187]
- slc2a4 (111577182): solute carrier family 2, facilitated glucose transporter member 4 [K07191]
- prkaa1 (111574778): 5'-AMP-activated protein kinase catalytic subunit alpha-1 [K07198; EC 2.7.11.31]
- prkaa2 (111579210): 5'-AMP-activated protein kinase catalytic subunit alpha-2 [K07198; EC 2.7.11.31]
- prkab2 (111567643): 5'-AMP-activated protein kinase subunit beta-2-like [K07199]
- prkab1b (111574312): 5'-AMP-activated protein kinase subunit beta-1-like [K07199]
- prkab1a (111586174): 5'-AMP-activated protein kinase subunit beta-1-like [K07199]
- prkag1 (111566618): 5'-AMP-activated protein kinase subunit gamma-1 isoform X1 [K07200]
- prkag3a (111568751): 5'-AMP-activated protein kinase subunit gamma-1-like isoform X1 [K07200]
- 111570138: 5'-AMP-activated protein kinase subunit gamma-1-like isoform X1 [K07200]
- prkag3b (111575261): 5'-AMP-activated protein kinase subunit gamma-1-like [K07200]
- 111588686: 5'-AMP-activated protein kinase subunit gamma-1-like [K07200]
- foxo1a (111563615): forkhead box protein O1-A-like [K07201]
- 111588523: forkhead box protein O1-A-like [K07201]
- ikbkb (111577292): inhibitor of nuclear factor kappa-B kinase subunit beta [K07209; EC 2.7.11.10]
- stk11 (111572315): serine/threonine-protein kinase STK11 [K07298; EC 2.7.11.1]
- kras (111563125): GTPase KRas isoform X1 [K07827]
- zgc:55558 (111565328): GTPase KRas [K07827]
- atg12 (111563132): ubiquitin-like protein ATG12 [K08336]
- atg12 (129349650): ubiquitin-like protein ATG12 [K08336]
- gabarapl2 (111568877): gamma-aminobutyric acid receptor-associated protein-like 2 [K08341]
- zgc:92606 (111568932): gamma-aminobutyric acid receptor-associated protein-like 1 [K08341]
- gabarapa (111577201): GABA(A) receptor-associated protein a [K08341]
- 129348539: GABA(A) receptor-associated protein [K08341]
- araf (111568015): serine/threonine-protein kinase A-Raf [K08845; EC 2.7.11.1]
- plk2b (111588629): serine/threonine-protein kinase PLK2 isoform X1 [K08861; EC 2.7.11.21]
- plk3 (111568077): serine/threonine-protein kinase PLK3 [K08862; EC 2.7.11.21]
- plk4 (111578908): serine/threonine-protein kinase PLK4 [K08863; EC 2.7.11.21]
- csnk1e (111571598): casein kinase I-like [K08960; EC 2.7.11.1]
- csnk1e (111580808): casein kinase I [K08960; EC 2.7.11.1]
- foxg1b (111565269): forkhead box protein G1b [K09385]
- foxg1c (111569142): forkhead box protein G1c [K09385]
- foxg1a (111572779): forkhead box protein G1 [K09385]
- foxo6b (111565450): forkhead box protein O6b [K09408]
- foxo3a (111578616): forkhead box protein O3a [K09408]
- foxo3b (111580082): forkhead box protein O3B [K09408]
- ccng2 (111579787): cyclin G2 [K10146]
- 111580407: cyclin G2 [K10146]
- ccndx (111572740): G1/S-specific cyclin-D2 [K10151]
- ccnd2a (111580353): G1/S-specific cyclin-D2 [K10151]
- 111584035: G1/S-specific cyclin-D2 [K10151]
- fbxo25 (111587095): F-box protein 25/32 [K10305]
- fbxo32 (111589104): F-box protein 25/32 [K10305]
- rag1 (111563241): V(D)J recombination-activating protein 1 [K10628; EC 2.3.2.27]
- rag2 (111563270): recombination-activating protein 2 [K10988]
- sirt1 (111573092): NAD-dependent protein deacetylase sirtuin-1 isoform X1 [K11411; EC 2.3.1.286]
- setd7 (111573617): histone-lysine N-methyltransferase SETD7 [K11431; EC 2.1.1.364]
- prmt1 (111579426): protein arginine N-methyltransferase 1 isoform X1 [K11434; EC 2.1.1.319]
- usp7 (111580447): ubiquitin carboxyl-terminal hydrolase 7-like [K11838; EC 3.4.19.12]
- 111581531: ubiquitin carboxyl-terminal hydrolase 7 [K11838; EC 3.4.19.12]
- foxo4 (111568757): forkhead box protein O4 [K12358]
- sgk1 (111562467): serine/threonine-protein kinase Sgk1 isoform X1 [K13302; EC 2.7.11.1]
- si:ch211-195b13.1 (111562595): serine/threonine-protein kinase Sgk1-like isoform X1 [K13302; EC 2.7.11.1]
- sgk2b (111563485): serine/threonine-protein kinase Sgk1-like [K13302; EC 2.7.11.1]
- sgk2a (111577689): serine/threonine-protein kinase Sgk2 [K13303; EC 2.7.11.1]
- sgk3 (111572451): serine/threonine-protein kinase Sgk3 isoform X1 [K13304; EC 2.7.11.1]
- tgfb1a (111581736): transforming growth factor beta-1-like [K13375]
- tgfb2 (111569136): transforming growth factor beta-2 [K13376]
- tgfb5 (111576372): transforming growth factor beta-2-like [K13376]
- 111568923: transforming growth factor beta-3-like [K13377]
- tgfb3 (111572013): transforming growth factor beta-3-like [K13377]
- tgfb3 (111578302): transforming growth factor beta-3 [K13377]
- 111566867: homer [K15010]
- homer2 (111567335): homer [K15010]
- homer1 (111570343): homer [K15010]
- homer3b (111573863): homer [K15010]
- homer1b (111581618): homer [K15010]
- bnip4 (111566894): BCL2 interacting protein 4 [K15464]
- zgc:73226 (111587836): BCL2/adenovirus E1B 19 kDa protein-interacting protein 3 [K15464]
- bcl6aa (111567137): BCL6A transcription repressor a isoform X2 [K15618]
- bcl6ab (111583442): BCL6A transcription repressor b isoform X1 [K15618]
- si:ch73-335l21.1 (111571694): insulin receptor substrate 1-B [K16172]
- si:ch211-284e13.4 (111588524): insulin receptor substrate 1-B [K16172]
- rbl2 (111586657): retinoblastoma-like protein 2 isoform X1 [K16332]
- 111571898: uncharacterized protein LOC111571898 isoform X1 [K16341]
- 111564069: Krueppel-like factor 2 [K17845]
- klf2b (111575485): Krueppel-like factor 2b [K17845]
- 111563389: forkhead box protein O6-like isoform X1 [K17847]
- agap2 (111586954): Arf-GAP with GTPase, ANK repeat and PH domain-containing protein 2 [K17848]
- 111587635: arf-GAP with GTPase, ANK repeat and PH domain-containing protein 1-like [K17848]
- ccnb2 (111564411): G2/mitotic-specific cyclin-B2 [K21770]
- ccnp (111566098): G2/mitotic-specific cyclin-B2-like isoform X1 [K21770]
- ccnb3 (111562849): G2/mitotic-specific cyclin-B3 [K21771]
- smad3a (111573031): mothers against decapentaplegic homolog 3 [K23605]
- smad3b (111573169): mothers against decapentaplegic homolog 3 [K23605]
- si:ch73-6k14.2 (111562812): protein DEPP1 [K27679]
